Gluconeogenesis in Vibrio comitans NBRC 102076

Class: Carbohydrate biosynthesis. Proteins placed by automatic annotation (unreviewed entries).

Member: glucose-6-phosphate isomerase (EC 5.3.1.9). Genes: pgi (VCO01S_38370, A0A4Y3IUQ0)
  alpha-D-glucose 6-phosphate = beta-D-fructose 6-phosphate [RHEA:11816]
Member: triose-phosphate isomerase (EC 5.3.1.1). Genes: tpiA (VCO01S_33840, A0A4Y3IRK4)
  D-glyceraldehyde 3-phosphate = dihydroxyacetone phosphate [RHEA:18585]
Member: phosphoenolpyruvate carboxykinase (ATP) (EC 4.1.1.49). Genes: pckA (VCO01S_25450, A0A4Y3IQE8)
  oxaloacetate + ATP = phosphoenolpyruvate + ADP + CO2 [RHEA:18617]
